Path2Models BMID000000141627: Reactions with no subsystem (part 5 of 8)
Organism: Anopheles gambiae str. PEST
861 reactions and 1744 genes.

reaction | equation | compartment | EC | gene rule | PMID
MNXR6657_i: NTP phosphohydrolase | H2O + ribonucleoside triphosphate <=> 2 H(+) + ribonucleoside diphosphate + phosphate | intracellular | 3.6.1.15, 3.6.4.13 | MetaCyc_GDCH_19228_MONOMER or MetaCyc_GDCH_19211_MONOMER or MetaCyc_GDCH_19200_MONOMER or MetaCyc_GDCH_19135_MONOMER or MetaCyc_GDCH_19128_MONOMER or MetaCyc_GDCH_19120_MONOMER or MetaCyc_GDCH_19076_MONOMER or MetaCyc_GDCH_18999_MONOMER or MetaCyc_GDCH_18682_MONOMER or MetaCyc_GDCH_20247_MONOMER or MetaCyc_GDCH_20238_MONOMER or MetaCyc_GDCH_20197_MONOMER or MetaCyc_GDCH_20069_MONOMER or MetaCyc_GDCH_20038_MONOMER or MetaCyc_GDCH_23129_MONOMER or MetaCyc_GDCH_23055_MONOMER or MetaCyc_GDCH_22841_MONOMER or MetaCyc_GDCH_22715_MONOMER or MetaCyc_GDCH_22700_MONOMER or MetaCyc_GDCH_22650_MONOMER or MetaCyc_GDCH_22596_MONOMER or MetaCyc_GDCH_22552_MONOMER or MetaCyc_GDCH_22474_MONOMER or MetaCyc_GDCH_22449_MONOMER or MetaCyc_GDCH_22415_MONOMER or MetaCyc_GDCH_22395_MONOMER or MetaCyc_GDCH_22394_MONOMER or MetaCyc_GDCH_22318_MONOMER or MetaCyc_GDCH_22317_MONOMER or MetaCyc_GDCH_22315_MONOMER or MetaCyc_GDCH_22314_MONOMER or MetaCyc_GDCH_22310_MONOMER or MetaCyc_GDCH_22309_MONOMER or MetaCyc_GDCH_22270_MONOMER or MetaCyc_GDCH_21912_MONOMER or MetaCyc_GDCH_21878_MONOMER or MetaCyc_GDCH_21865_MONOMER or MetaCyc_GDCH_21760_MONOMER or MetaCyc_GDCH_21701_MONOMER or MetaCyc_GDCH_21679_MONOMER or MetaCyc_GDCH_21636_MONOMER or MetaCyc_GDCH_21477_MONOMER or MetaCyc_GDCH_21331_MONOMER or MetaCyc_GDCH_21236_MONOMER or MetaCyc_GDCH_21235_MONOMER or MetaCyc_GDCH_21022_MONOMER or MetaCyc_GDCH_20660_MONOMER or MetaCyc_GDCH_20615_MONOMER or MetaCyc_GDCH_20420_MONOMER or MetaCyc_GDCH_20414_MONOMER or MetaCyc_GDCH_25211_MONOMER or MetaCyc_GDCH_25118_MONOMER or MetaCyc_GDCH_25117_MONOMER or MetaCyc_GDCH_24961_MONOMER or MetaCyc_GDCH_24953_MONOMER or MetaCyc_GDCH_24923_MONOMER or MetaCyc_GDCH_24849_MONOMER or MetaCyc_GDCH_24697_MONOMER or MetaCyc_GDCH_24606_MONOMER or MetaCyc_GDCH_24507_MONOMER or MetaCyc_GDCH_24494_MONOMER or MetaCyc_GDCH_24466_MONOMER or MetaCyc_GDCH_24387_MONOMER or MetaCyc_GDCH_24117_MONOMER or MetaCyc_GDCH_24106_MONOMER or MetaCyc_GDCH_24092_MONOMER or MetaCyc_GDCH_24047_MONOMER or MetaCyc_GDCH_23864_MONOMER or MetaCyc_GDCH_23833_MONOMER or MetaCyc_GDCH_23811_MONOMER or MetaCyc_GDCH_23810_MONOMER or MetaCyc_GDCH_23726_MONOMER or MetaCyc_GDCH_23556_MONOMER or MetaCyc_GDCH_23515_MONOMER or MetaCyc_GDCH_23377_MONOMER or MetaCyc_GDCH_23361_MONOMER or MetaCyc_GDCH_23342_MONOMER or MetaCyc_GDCH_29864_MONOMER or MetaCyc_GDCH_29857_MONOMER or MetaCyc_GDCH_29856_MONOMER or MetaCyc_GDCH_29855_MONOMER or MetaCyc_GDCH_29609_MONOMER or MetaCyc_GDCH_29452_MONOMER or MetaCyc_GDCH_29440_MONOMER or MetaCyc_GDCH_29118_MONOMER or MetaCyc_GDCH_29106_MONOMER or MetaCyc_GDCH_29066_MONOMER or MetaCyc_GDCH_28847_MONOMER or MetaCyc_GDCH_28740_MONOMER or MetaCyc_GDCH_28688_MONOMER or MetaCyc_GDCH_28148_MONOMER or MetaCyc_GDCH_28096_MONOMER or MetaCyc_GDCH_28092_MONOMER or MetaCyc_GDCH_28085_MONOMER or MetaCyc_GDCH_28084_MONOMER or MetaCyc_GDCH_28055_MONOMER or MetaCyc_GDCH_28017_MONOMER or MetaCyc_GDCH_28016_MONOMER or MetaCyc_GDCH_28015_MONOMER or MetaCyc_GDCH_28014_MONOMER or MetaCyc_GDCH_27944_MONOMER or MetaCyc_GDCH_27935_MONOMER or MetaCyc_GDCH_27847_MONOMER or MetaCyc_GDCH_27819_MONOMER or MetaCyc_GDCH_27818_MONOMER or MetaCyc_GDCH_27798_MONOMER or MetaCyc_GDCH_27797_MONOMER or MetaCyc_GDCH_27796_MONOMER or MetaCyc_GDCH_27795_MONOMER or MetaCyc_GDCH_27785_MONOMER or MetaCyc_GDCH_27726_MONOMER or MetaCyc_GDCH_27415_MONOMER or MetaCyc_GDCH_27385_MONOMER or MetaCyc_GDCH_27375_MONOMER or MetaCyc_GDCH_27302_MONOMER or MetaCyc_GDCH_27225_MONOMER or MetaCyc_GDCH_26913_MONOMER or MetaCyc_GDCH_26847_MONOMER or MetaCyc_GDCH_26728_MONOMER or MetaCyc_GDCH_26671_MONOMER or MetaCyc_GDCH_26589_MONOMER or MetaCyc_GDCH_26577_MONOMER or MetaCyc_GDCH_26567_MONOMER or MetaCyc_GDCH_26523_MONOMER or MetaCyc_GDCH_26522_MONOMER or MetaCyc_GDCH_26506_MONOMER or MetaCyc_GDCH_26375_MONOMER or MetaCyc_GDCH_26323_MONOMER or MetaCyc_GDCH_26243_MONOMER or MetaCyc_GDCH_26235_MONOMER or MetaCyc_GDCH_26234_MONOMER or MetaCyc_GDCH_26222_MONOMER or MetaCyc_GDCH_26220_MONOMER or MetaCyc_GDCH_26089_MONOMER or MetaCyc_GDCH_26077_MONOMER or MetaCyc_GDCH_26021_MONOMER or MetaCyc_GDCH_25927_MONOMER or MetaCyc_GDCH_25909_MONOMER or MetaCyc_GDCH_25908_MONOMER or MetaCyc_GDCH_25904_MONOMER or MetaCyc_GDCH_25761_MONOMER or MetaCyc_GDCH_25687_MONOMER or MetaCyc_GDCH_25682_MONOMER or MetaCyc_GDCH_25631_MONOMER or MetaCyc_GDCH_25564_MONOMER or MetaCyc_GDCH_25445_MONOMER or MetaCyc_GDCH_25443_MONOMER or MetaCyc_GDCH_33433_MONOMER or MetaCyc_GDCH_33400_MONOMER or MetaCyc_GDCH_33377_MONOMER or MetaCyc_GDCH_33327_MONOMER or MetaCyc_GDCH_33229_MONOMER or MetaCyc_GDCH_33197_MONOMER or MetaCyc_GDCH_33168_MONOMER or MetaCyc_GDCH_33069_MONOMER or MetaCyc_GDCH_32906_MONOMER or MetaCyc_GDCH_32872_MONOMER or MetaCyc_GDCH_32703_MONOMER or MetaCyc_GDCH_32584_MONOMER or MetaCyc_GDCH_32579_MONOMER or MetaCyc_GDCH_32572_MONOMER or MetaCyc_GDCH_32348_MONOMER or MetaCyc_GDCH_32192_MONOMER or MetaCyc_GDCH_31996_MONOMER or MetaCyc_GDCH_31995_MONOMER or MetaCyc_GDCH_31945_MONOMER or MetaCyc_GDCH_31944_MONOMER or MetaCyc_GDCH_31923_MONOMER or MetaCyc_GDCH_31922_MONOMER or MetaCyc_GDCH_31921_MONOMER or MetaCyc_GDCH_31824_MONOMER or MetaCyc_GDCH_31780_MONOMER or MetaCyc_GDCH_31749_MONOMER or MetaCyc_GDCH_31697_MONOMER or MetaCyc_GDCH_31663_MONOMER or MetaCyc_GDCH_31576_MONOMER or MetaCyc_GDCH_31423_MONOMER or MetaCyc_GDCH_31362_MONOMER or MetaCyc_GDCH_31283_MONOMER or MetaCyc_GDCH_31108_MONOMER or MetaCyc_GDCH_31098_MONOMER or MetaCyc_GDCH_30818_MONOMER or MetaCyc_GDCH_30587_MONOMER or MetaCyc_GDCH_30583_MONOMER or MetaCyc_GDCH_30544_MONOMER or MetaCyc_GDCH_30525_MONOMER or MetaCyc_GDCH_30502_MONOMER or MetaCyc_GDCH_30275_MONOMER or MetaCyc_GDCH_30274_MONOMER or MetaCyc_GDCH_30127_MONOMER or MetaCyc_GDCH_29960_MONOMER or MetaCyc_GDCH_29959_MONOMER or MetaCyc_GDCH_31418_MONOMER | -
MNXR8314_i: ATP:nucleoside-diphosphate phosphotransferase | H(+) + ATP + ribonucleoside diphosphate <=> ribonucleoside triphosphate + ADP | intracellular | 2.7.4.6 | MetaCyc_GDCH_28097_MONOMER or MetaCyc_GDCH_30479_MONOMER or MetaCyc_GDCH_32766_MONOMER | -
MNXR36946_i | H2O + ribonucleoside triphosphate <=> H(+) + diphosphate(3-) + a nucleoside monophosphate | intracellular | 3.6.1.19 | MetaCyc_GDCH_21172_MONOMER | -
MNXR61655_i | H2O + a RNA-DNA hybrid <=> DNA + a nucleoside monophosphate | intracellular | 3.1.26.4 | MetaCyc_GDCH_20380_MONOMER or MetaCyc_GDCH_20840_MONOMER | -
MNXR36394_i: 5'-ribonucleotide phosphohydrolase | H2O + a nucleoside monophosphate <=> ribonucleoside + phosphate | intracellular | 3.1.3.31, 3.1.3.5 | MetaCyc_GDCH_23967_MONOMER or MetaCyc_GDCH_23616_MONOMER or MetaCyc_GDCH_18922_MONOMER or MetaCyc_GDCH_28623_MONOMER | -
MNXR61637_i | H2O + single-stranded DNA <=> a single-stranded oligodeoxyribonucleotide + a nucleoside monophosphate | intracellular | 3.1.11.6 | MetaCyc_GDCH_20236_MONOMER | -
MNXR35830_i: 3',5'-Cyclic-nucleotide 5'-nucleotidohydrolase | H(+) + a nucleoside monophosphate <=> a nucleoside 3',5'-cyclic phosphate + H2O | intracellular | 3.1.4.17 | MetaCyc_GDCH_18763_MONOMER or MetaCyc_GDCH_18762_MONOMER or MetaCyc_GDCH_21450_MONOMER or MetaCyc_GDCH_24710_MONOMER or MetaCyc_GDCH_29254_MONOMER or MetaCyc_GDCH_27707_MONOMER or MetaCyc_GDCH_27706_MONOMER or MetaCyc_GDCH_32815_MONOMER or MetaCyc_GDCH_30985_MONOMER or MetaCyc_GDCH_18761_MONOMER or MetaCyc_GDCH_21096_MONOMER or MetaCyc_GDCH_21783_MONOMER or MetaCyc_GDCH_32814_MONOMER | -
MNXR37219_i | H2O + ribonucleoside diphosphate <=> H(+) + a nucleoside monophosphate + phosphate | intracellular | 3.6.1.6 | MetaCyc_GDCH_22090_MONOMER or MetaCyc_GDCH_25542_MONOMER | -
MNXR36846_i | DNA <=> DNA + a nucleoside monophosphate | intracellular | 3.1.11.2 | MetaCyc_GDCH_26814_MONOMER or MetaCyc_GDCH_27149_MONOMER | -
MNXR61639_i | H2O + oligonucleotide <=> a nucleoside monophosphate | intracellular | 3.1.13.3 | MetaCyc_GDCH_30052_MONOMER or MetaCyc_GDCH_20192_MONOMER | -
MNXR59141_i: Deoxynucleoside triphosphate:DNA deoxynucleotidyltransferase | 2'-deoxyribonucleoside triphosphate + DNA <=> diphosphate(3-) + DNA | intracellular | 2.7.7.31, 2.7.7.49, 2.7.7.7 | MetaCyc_GDCH_21865_MONOMER or MetaCyc_GDCH_21722_MONOMER or MetaCyc_GDCH_24696_MONOMER or MetaCyc_GDCH_24685_MONOMER or MetaCyc_GDCH_29589_MONOMER or MetaCyc_GDCH_29588_MONOMER or MetaCyc_GDCH_28087_MONOMER or MetaCyc_GDCH_31437_MONOMER or MetaCyc_GDCH_30251_MONOMER or MetaCyc_GDCH_18652_MONOMER or MetaCyc_GDCH_20214_MONOMER or MetaCyc_GDCH_25517_MONOMER or MetaCyc_GDCH_25757_MONOMER or MetaCyc_GDCH_25969_MONOMER or MetaCyc_GDCH_26403_MONOMER or MetaCyc_GDCH_28022_MONOMER or MetaCyc_GDCH_29872_MONOMER or MetaCyc_GDCH_29873_MONOMER or MetaCyc_GDCH_30284_MONOMER or MetaCyc_GDCH_30382_MONOMER or MetaCyc_GDCH_33229_MONOMER | -
MNXR36914_i | DNA + 2,6-diamino-5-formamido-4-hydroxypyrimidine <=> a DNA containing ring-opened 7-methylguanine + H2O | intracellular | 3.2.2.23 | MetaCyc_GDCH_20305_MONOMER or MetaCyc_GDCH_26321_MONOMER | -
MNXR20777_i | diphosphate(3-) + Cyclic-Phosphate-Terminated-RNAs + AMP <=> 3-Prime-Phosphate-Terminated-RNAs + ATP | intracellular | 6.5.1.4 | MetaCyc_GDCH_30121_MONOMER | -
MNXR24126_i | diphosphate(3-) + AMP + a tRNA 2-thiouridine34 + a [TusE sulfur carrier protein]-L-cysteine <=> a tRNA uridine34 + a [TusE sulfur carrier protein]-S-sulfanylcysteine + ATP | intracellular | - | MetaCyc_GDCH_24916_MONOMER | -
MNXR63849_i | H(+) + diphosphate(3-) + CMP-N-acetyl-beta-neuraminate <=> CTP(3-) + N-acetylneuraminate | intracellular | 2.7.7.43 | MetaCyc_GDCH_29749_MONOMER | -
MNXR62044_i | H2O + N-acetyl-alpha-D-mannosamine + phosphoenolpyruvate <=> phosphate + N-acetylneuraminate | intracellular | 2.5.1.56 | MetaCyc_GDCH_29679_MONOMER | -
MNXR56077_i | H2O + N-acetylneuraminate-9-phosphate <=> phosphate + N-acetylneuraminate | intracellular | 3.1.3.29 | MetaCyc_GDCH_29586_MONOMER | -
MNXR61854_i | pyruvate + N-acetyl-alpha-D-mannosamine <=> N-acetylneuraminate | intracellular | 4.1.3.3 | MetaCyc_GDCH_33432_MONOMER | -
MNXR61603_i | Farnesyl diphosphate + peptidyl-cysteine <=> diphosphate(3-) + a farnesylated protein | intracellular | 2.5.1.58 | MetaCyc_GDCH_24721_MONOMER or MetaCyc_GDCH_26163_MONOMER | -
MNXR2015_i | diphosphate(3-) + AMP + linoleoyl-CoA(4-) <=> CoA + linoleate + ATP | intracellular | 6.2.1.3 | MetaCyc_GDCH_21399_MONOMER or MetaCyc_GDCH_24556_MONOMER or MetaCyc_GDCH_28613_MONOMER | -
MNXR20561_i | H(+) + a (5')ppPur-mRNA + GTP <=> diphosphate(3-) + a G(5')ppPur-mRNA | intracellular | 2.7.7.50 | MetaCyc_GDCH_30500_MONOMER | -
MNXR21418_i | a carboxy-adenylated small subunit of molybdopterin synthase + diphosphate(3-) <=> a small subunit of molybdopterin synthase + ATP | intracellular | 2.7.7.80 | - | -
MNXR20058_i | diphosphate(3-) + AMP + [methylmalonyl-CoA:pyruvate carboxytransferase] <=> a apo-[methylmalonyl-CoA:pyruvate carboxytransferase] + ATP + biotin | intracellular | 6.3.4.9 | MetaCyc_GDCH_25860_MONOMER | -
MNXR20176_i | a biotinylated [BCCP monomer] + diphosphate(3-) + AMP <=> a [biotin-carboxyl-carrier protein monomer] + ATP + biotin | intracellular | 6.3.4.15 | MetaCyc_GDCH_25860_MONOMER | -
MNXR7457_i: 2'-Deoxyribonucleoside diphosphate:oxidized-thioredoxin 2'-oxidoreductase | thioredoxin + ribonucleoside diphosphate <=> thioredoxin disulfide + H2O + 2'-deoxyribonucleoside diphosphate | intracellular | 1.17.4.1 | MetaCyc_GDCH_23104_MONOMER or MetaCyc_GDCH_32436_MONOMER | -
MNXR14429_i | H(+) + 2 H(+) + UMP(2-) + 2 phosphate <=> UTP (3-) + 2 H2O | intracellular | 3.1.3.2, 3.6.1.29, 3.6.1.5 | - | -
MNXR20581_i | H(+) + an oxidized hemoprotein + NADPH <=> a reduced hemoprotein + NADP(+) | intracellular | 1.6.2.4 | MetaCyc_GDCH_19067_MONOMER | -
MNXR2293_i: Ferredoxin:NADP+ oxidoreductase | H(+) + 2 reduced ferredoxin + NADP(+) <=> 2 oxidized ferredoxin + NADPH | intracellular | 1.18.1.2 | MetaCyc_GDCH_30850_MONOMER | -
MNXR61914_i | 2 H2O + 4 ferricytochrome c <=> 4 a reduced c-type cytochrome + dioxygen | intracellular | 1.9.3.1 | MetaCyc_GDCH_19486_MONOMER or MetaCyc_GDCH_18617_MONOMER or MetaCyc_GDCH_22373_MONOMER or MetaCyc_GDCH_21659_MONOMER or MetaCyc_GDCH_21534_MONOMER or MetaCyc_GDCH_21531_MONOMER or MetaCyc_GDCH_20413_MONOMER or MetaCyc_GDCH_24102_MONOMER or MetaCyc_GDCH_29664_MONOMER or MetaCyc_GDCH_26202_MONOMER or MetaCyc_GDCH_33335_MONOMER or MetaCyc_GDCH_33334_MONOMER or MetaCyc_GDCH_33333_MONOMER or MetaCyc_GDCH_32045_MONOMER or MetaCyc_GDCH_30958_MONOMER | -
MNXR62672_i | CoA + 3,24-dioxocholest-4-en-26-oyl-CoA <=> 3-oxochol-4-en-24-oyl-CoA + propanoyl-CoA | intracellular | 2.3.1.176 | MetaCyc_GDCH_20620_MONOMER | -
RXN-9950 | 3alpha,7alpha,12alpha-trihydroxy-24-oxo-5beta-cholestan-26-oyl-CoA(4-) + CoA <=> choloyl-CoA + propanoyl-CoA | intracellular | - | MetaCyc_GDCH_20620_MONOMER | -
MNXR63834_i | CoA + 3α,7α-dihydroxy-24-oxo-5β-cholestanoyl CoA <=> chenodeoxycholoyl-CoA + propanoyl-CoA | intracellular | 2.3.1.176 | MetaCyc_GDCH_20620_MONOMER | -
MNXR61505_i | CoA + 3alpha,7alpha,12alpha-trihydroxy-24-oxo-5beta-cholestan-26-oyl-CoA(4-) <=> choloyl-CoA + propanoyl-CoA | intracellular | 2.3.1.176 | MetaCyc_GDCH_20620_MONOMER | -
MNXR444_i | H2O + cis-aconitate(3-) <=> D-threo-isocitrate(3-) | intracellular | 4.2.1.3 | MetaCyc_GDCH_20524_MONOMER or MetaCyc_GDCH_20525_MONOMER or MetaCyc_GDCH_32928_MONOMER | -
MNXR7768_i: Octanoyl-CoA:L-carnitine O-octanoyltransferase | (R)-carnitine + octanoyl-CoA(4-) <=> CoA + (S)-octanoylcarnitine | intracellular | 2.3.1.137 | MetaCyc_GDCH_26907_MONOMER | -
MNXR49242_i | orotate + an electron-transfer-related quinol <=> (S)-dihydroorotate + an electron-transfer-related quinone | intracellular | 1.3.5.2 | MetaCyc_GDCH_19688_MONOMER or MetaCyc_GDCH_19687_MONOMER or MetaCyc_GDCH_26546_MONOMER | -
MNXR49244_i | pyruvate + an electron-transfer-related quinol <=> an electron-transfer-related quinone + (R)-lactate | intracellular | 1.1.5.- | - | -
MNXR49865_i | glycerone phosphate + an electron-transfer-related quinol <=> an electron-transfer-related quinone + sn-glycerol 3-phosphate(2-) | intracellular | 1.1.5.3 | MetaCyc_GDCH_29643_MONOMER or MetaCyc_GDCH_29642_MONOMER or MetaCyc_GDCH_29641_MONOMER or MetaCyc_GDCH_27972_MONOMER or MetaCyc_GDCH_29640_MONOMER | -
MNXR55516_i | Ubiquinone-8 + sn-glycerol 3-phosphate(2-) <=> ubiquinol-8 + glycerone phosphate | intracellular | 1.1.5.3, 1.1.99.5 | MetaCyc_GDCH_29643_MONOMER or MetaCyc_GDCH_29642_MONOMER or MetaCyc_GDCH_29641_MONOMER or MetaCyc_GDCH_27972_MONOMER or MetaCyc_GDCH_29640_MONOMER | -
MNXR52443_i | orotate + a menaquinol <=> (S)-dihydroorotate + a menaquinone | intracellular | 1.3.5.2 | MetaCyc_GDCH_19688_MONOMER or MetaCyc_GDCH_19687_MONOMER or MetaCyc_GDCH_26546_MONOMER | -
MNXR22505_i | L-canavanine + fumarate(2-) <=> canavaninosuccinate | intracellular | 4.3.2.1 | MetaCyc_GDCH_20908_MONOMER | -
MNXR20180_i | crotonoyl-CoA(4-) + a reduced electron-transfer flavoprotein <=> an oxidized electron-transfer flavoprotein + butanoyl-CoA | intracellular | 1.3.8.1 | MetaCyc_GDCH_21405_MONOMER or MetaCyc_GDCH_26430_MONOMER | -
MNXR63277_i | H(+) + a mannosyl-(N-acetylglucosaminyl)2-diphosphodolichol + GDP-alpha-D-mannose <=> H(+) + a (mannosyl)2-(N-acetylglucosaminyl)2-diphosphodolichol + GDP(2-) | intracellular | 2.4.1.132 | MetaCyc_GDCH_25562_MONOMER | -
MNXR63278_i | H(+) + a (mannosyl)2-(N-acetylglucosaminyl)2-diphosphodolichol + GDP-alpha-D-mannose <=> H(+) + a (mannosyl)3-(N-acetylglucosaminyl)2-diphosphodolichol + GDP(2-) | intracellular | 2.4.1.257 | - | -
MNXR63279_i | 2 H(+) + a (mannosyl)3-(N-acetylglucosaminyl)2-diphosphodolichol + 2 GDP-alpha-D-mannose <=> 2 H(+) + a (mannosyl)5-(N-acetylglucosaminyl)2-diphosphodolichol + 2 GDP(2-) | intracellular | 2.4.1.131 | - | -
MNXR22698_i | H(+) + a (mannosyl)6-(N-acetylglucosaminyl)2-diphosphodolichol + a dolichyl phosphate <=> a (mannosyl)5-(N-acetylglucosaminyl)2-diphosphodolichol + a dolichyl β-D-mannosyl phosphate | intracellular | 2.4.1.258 | MetaCyc_GDCH_32820_MONOMER | -
MNXR61591_i | H(+) + a dolichyl phosphate + GDP-alpha-D-mannose <=> GDP(2-) + a dolichyl β-D-mannosyl phosphate | intracellular | 2.4.1.83 | MetaCyc_GDCH_22731_MONOMER | -
MNXR22699_i | H(+) + a (mannosyl)7-(N-acetylglucosaminyl)2-diphosphodolichol + a dolichyl phosphate <=> a (mannosyl)6-(N-acetylglucosaminyl)2-diphosphodolichol + a dolichyl β-D-mannosyl phosphate | intracellular | 2.4.1.259 | MetaCyc_GDCH_28588_MONOMER | -
MNXR22700_i | H(+) + a (mannosyl)8-(N-acetylglucosaminyl)2-diphosphodolichol + a dolichyl phosphate <=> a (mannosyl)7-(N-acetylglucosaminyl)2-diphosphodolichol + a dolichyl β-D-mannosyl phosphate | intracellular | 2.4.1.260 | MetaCyc_GDCH_18609_MONOMER | -
MNXR22701_i | H(+) + a (mannosyl)9-(N-acetylglucosaminyl)2-diphosphodolichol + a dolichyl phosphate <=> a (mannosyl)8-(N-acetylglucosaminyl)2-diphosphodolichol + a dolichyl β-D-mannosyl phosphate | intracellular | 2.4.1.261 | - | -
MNXR61518_i | a dolichyl β-D-mannosyl phosphate + protein polypeptide chain <=> a dolichyl phosphate + an O-D-mannosyl-protein | intracellular | 2.4.1.109 | MetaCyc_GDCH_23720_MONOMER or MetaCyc_GDCH_27359_MONOMER | -
MNXR61521_i | UDP + a dolichyl β-D-glucosyl phosphate <=> a dolichyl phosphate + UDP-D-glucose(2-) | intracellular | 2.4.1.117 | MetaCyc_GDCH_21112_MONOMER | -
MNXR19592_i | an N-acetylglucosaminyl-diphosphodolichol + UMP(2-) <=> a dolichyl phosphate + UDP-N-acetyl-alpha-D-glucosamine(2-) | intracellular | 2.7.8.15 | MetaCyc_GDCH_20893_MONOMER | -
MNXR22703_i | H(+) + a (glucosyl)2(mannosyl)9-(N-acetylglucosaminyl)2-diphosphodolichol + a dolichyl phosphate <=> a glucosyl-(mannosyl)9-(N-acetylglucosaminyl)2-diphosphodolichol + a dolichyl β-D-glucosyl phosphate | intracellular | 2.4.1.265 | MetaCyc_GDCH_29015_MONOMER | -
MNXR22702_i | H(+) + a glucosyl-(mannosyl)9-(N-acetylglucosaminyl)2-diphosphodolichol + a dolichyl phosphate <=> a (mannosyl)9-(N-acetylglucosaminyl)2-diphosphodolichol + a dolichyl β-D-glucosyl phosphate | intracellular | 2.4.1.267 | MetaCyc_GDCH_21761_MONOMER | -
MNXR37666_i | H(+) + a dolichyl phosphate + dolichyl diphosphooligosaccharide <=> a (glucosyl)2(mannosyl)9-(N-acetylglucosaminyl)2-diphosphodolichol + a dolichyl β-D-glucosyl phosphate | intracellular | 2.4.1.256 | MetaCyc_GDCH_27027_MONOMER | -
MNXR20324_i | H2O + dolichyl diphosphate <=> H(+) + a dolichyl phosphate + phosphate | intracellular | 3.6.1.43 | MetaCyc_GDCH_27349_MONOMER | -
MNXR63414_i | H(+) + UDP + N-acetyl-β-D-glucosaminyl-1,4-(N-acetyl-D-glucosaminyl-1,2)-α-D-mannosyl-1,3-(β-N-acetyl-D-glucosaminyl-1,2-α-D-mannosyl-1,6)-β-D-mannosyl-R <=> (N-acetyl-β-D-glucosaminyl-1,2)-α-D-mannosyl-1,3-(β-N-acetyl-D-glucosaminyl-1,2-α-D-mannosyl-1,6)-β-D-mannosyl-R + UDP-N-acetyl-alpha-D-glucosamine(2-) | intracellular | 2.4.1.145 | MetaCyc_GDCH_19816_MONOMER | -
MNXR63413_i | H(+) + UDP + N-acetyl-β-D-glucosaminyl-1,2-α-D-mannosyl-1,3-(N-acetyl-β-D-glucosaminyl-1,2-α-D-mannosyl-1,6)-(N-acetyl-β-D-glucosaminyl-1,4)-β-D-mannosyl-1,4-N-acetyl-β-D-glucosaminyl-R <=> N-acetyl-β-D-glucosaminyl-1,2-α-D-mannosyl-1,3-(N-acetyl-β-D-glucosaminyl-1,2-α-D-mannosyl-1,6)-β-D-mannosyl-1,4-N-acetyl-β-D-glucosaminyl-R + UDP-N-acetyl-alpha-D-glucosamine(2-) | intracellular | 2.4.1.144 | MetaCyc_GDCH_20894_MONOMER | -
MNXR61560_i | H(+) + UDP + N-acetyl-α-D-glucosaminide- <=> UDP-N-acetyl-alpha-D-glucosamine(2-) + β-D-glucuronosyl- | intracellular | 2.4.1.224 | MetaCyc_GDCH_18583_MONOMER or MetaCyc_GDCH_23313_MONOMER | -
MNXR61561_i | UDP + β-D-glucuronosyl- <=> N-acetyl-α-D-glucosaminide- + UDP-alpha-D-glucuronate(3-) | intracellular | 2.4.1.225 | - | -
MNXR64121_i | H(+) + UDP + trans-3-hydroxycotinine-glucuronide <=> trans-3-hydroxycotinine + UDP-alpha-D-glucuronate(3-) | intracellular | 2.4.1.17 | MetaCyc_GDCH_20619_MONOMER or MetaCyc_GDCH_21199_MONOMER or MetaCyc_GDCH_33053_MONOMER | -
MNXR62277_i | H(+) + UDP + N-acetyl-serotonin glucuronide <=> N-acetylserotonin + UDP-alpha-D-glucuronate(3-) | intracellular | 2.4.1.17 | MetaCyc_GDCH_20619_MONOMER or MetaCyc_GDCH_21199_MONOMER or MetaCyc_GDCH_33053_MONOMER | -
MNXR63657_i | H(+) + UDP + oleanolate 3 beta-D-glucuronoside <=> oleanolate + UDP-alpha-D-glucuronate(3-) | intracellular | 2.4.1.17 | MetaCyc_GDCH_20619_MONOMER or MetaCyc_GDCH_21199_MONOMER or MetaCyc_GDCH_33053_MONOMER | -
MNXR64214_i | UDP + a glucuronosylated glucuronoside acceptor <=> a non-glucuronosylated glucuronoside acceptor + UDP-alpha-D-glucuronate(3-) | intracellular | 2.4.1.17 | MetaCyc_GDCH_20619_MONOMER or MetaCyc_GDCH_21199_MONOMER or MetaCyc_GDCH_33053_MONOMER | -
MNXR62178_i | H(+) + 3,5,3'-triiodo-L-thyronine phenolic β-D-glucuronide + UDP <=> 3,3',5-triiodo-L-thyronine + UDP-alpha-D-glucuronate(3-) | intracellular | 2.4.1.17 | MetaCyc_GDCH_20619_MONOMER or MetaCyc_GDCH_21199_MONOMER or MetaCyc_GDCH_33053_MONOMER | -
MNXR62180_i | H(+) + 3,5,3'-triiodo-L-thyronine acyl β-D-glucuronide + UDP <=> 3,3',5-triiodo-L-thyronine + UDP-alpha-D-glucuronate(3-) | intracellular | 2.4.1.17 | MetaCyc_GDCH_20619_MONOMER or MetaCyc_GDCH_21199_MONOMER or MetaCyc_GDCH_33053_MONOMER | -
MNXR61528_i | UDP + β-D-glucuronosyl-(1->3)-β-D-galactosyl-(1->3)-β-D-galactosyl-(1->4)-β-D-xylosyl-[core protein] <=> β-D-galactosyl-(1->3)-β-D-galactosyl-(1->4)-β-D-xylosyl-[core protein] + UDP-alpha-D-glucuronate(3-) | intracellular | 2.4.1.135 | MetaCyc_GDCH_21614_MONOMER or MetaCyc_GDCH_25715_MONOMER or MetaCyc_GDCH_27525_MONOMER | -
MNXR61527_i | β-D-galactosyl-(1->4)-β-D-xylosyl-[core protein] + UDP-alpha-D-galactose <=> β-D-galactosyl-(1->3)-β-D-galactosyl-(1->4)-β-D-xylosyl-[core protein] + UDP | intracellular | 2.4.1.134 | MetaCyc_GDCH_21995_MONOMER | -
MNXR61552_i | H(+) + a 6-(N-acetyl-D-glucosaminyl)-1-phosphatidyl-1D-myo-inositol + UDP <=> UDP-N-acetyl-alpha-D-glucosamine(2-) + a 1-phosphatidyl-1D-myo-inositol | intracellular | 2.4.1.198 | MetaCyc_GDCH_28301_MONOMER or MetaCyc_GDCH_31420_MONOMER or MetaCyc_GDCH_24219_MONOMER | -
MNXR37345_i | a 1-phosphatidyl-1D-myo-inositol + phosphate <=> 1-phosphatidyl-1D-myo-inositol 4-phosphate + H2O | intracellular | 3.1.3.- | - | -
MNXR36814_i | H(+) + a 1-phosphatidyl-1D-myo-inositol 3,4-bisphosphate + ADP <=> 1-phosphatidyl-1D-myo-inositol 4-phosphate + ATP | intracellular | 2.7.1.154 | MetaCyc_GDCH_23978_MONOMER | -
MNXR37343_i | H2O + a 1-phosphatidyl-1D-myo-inositol 3,4-bisphosphate <=> 1-phosphatidyl-1D-myo-inositol 4-phosphate + phosphate | intracellular | 3.1.3.67 | MetaCyc_GDCH_22477_MONOMER | -
MNXR61558_i | UDP + O-β-D-GlcNAc-fucosyl-protein <=> a fucosyl-protein + UDP-N-acetyl-alpha-D-glucosamine(2-) | intracellular | 2.4.1.222 | MetaCyc_GDCH_32007_MONOMER | -
MNXR61529_i | H(+) + an (N-acetylglucosaminyl)2-diphosphodolichol + UDP <=> an N-acetylglucosaminyl-diphosphodolichol + UDP-N-acetyl-alpha-D-glucosamine(2-) | intracellular | 2.4.1.141 | MetaCyc_GDCH_28403_MONOMER or MetaCyc_GDCH_28710_MONOMER or MetaCyc_GDCH_28712_MONOMER | -
MNXR61559_i | H(+) + UDP + α-N-acetyl-D-glucosaminyl-(1->4)-β-D-glucuronosyl-(1->3)-β-D-galactosyl-(1->3)-β-D-galactosyl-(1->4)-β-D-xylosyl-[core protein] <=> UDP-N-acetyl-alpha-D-glucosamine(2-) + β-D-glucuronosyl-(1->3)-β-D-galactosyl-(1->3)-β-D-galactosyl-(1->4)-β-D-xylosyl-[core protein] | intracellular | 2.4.1.223 | MetaCyc_GDCH_31296_MONOMER or MetaCyc_GDCH_31295_MONOMER or MetaCyc_GDCH_26115_MONOMER | -
MNXR56854_i | H(+) + UDP + N-acetyl-β-D-glucosaminyl-1,2-α-D-mannosyl-1,3-(R1)-β-D-mannosyl-R2 <=> UDP-N-acetyl-alpha-D-glucosamine(2-) + α-D-mannosyl-1,3-(R1)-β-D-mannosyl-R2 | intracellular | 2.4.1.101 | MetaCyc_GDCH_30768_MONOMER | -
MNXR61537_i | H(+) + UDP + N-acetyl-β-D-glucosaminyl-1,3-β-D-galactosyl-1,4-N-acetyl-D-glucosaminyl-[glycoprotein] <=> UDP-N-acetyl-alpha-D-glucosamine(2-) + β-D-galactosyl-1,4-N-acetyl-β-D-glucosaminyl-[glycoprotein] | intracellular | 2.4.1.149 | MetaCyc_GDCH_22249_MONOMER | -
MNXR61539_i | H(+) + α-D-galactosyl-(1,3)-β-D-galactosyl-(1,4)-N-acetyl-D-glucosaminyl-[glycoprotein] + UDP <=> β-D-galactosyl-1,4-N-acetyl-β-D-glucosaminyl-[glycoprotein] + UDP-alpha-D-galactose | intracellular | 2.4.1.87 | MetaCyc_GDCH_18793_MONOMER or MetaCyc_GDCH_21995_MONOMER or MetaCyc_GDCH_21046_MONOMER or MetaCyc_GDCH_21045_MONOMER or MetaCyc_GDCH_21044_MONOMER or MetaCyc_GDCH_21043_MONOMER or MetaCyc_GDCH_21042_MONOMER or MetaCyc_GDCH_27356_MONOMER or MetaCyc_GDCH_26627_MONOMER or MetaCyc_GDCH_26525_MONOMER or MetaCyc_GDCH_31669_MONOMER | -
MNXR61523_i | H(+) + UDP + β-D-galactosyl-1,3-N-acetyl-D-galactosaminyl-[glycoprotein] <=> N-acetyl-D-galactosaminoglycan + UDP-alpha-D-galactose | intracellular | 2.4.1.122 | MetaCyc_GDCH_22847_MONOMER | -
MNXR61526_i | H(+) + β-D-galactosyl-(1->4)-β-D-xylosyl-[core protein] + UDP <=> O-β-D-xylosyl-[core protein] + UDP-alpha-D-galactose | intracellular | 2.4.1.133 | - | -
MNXR61595_i | UDP-alpha-D-xylose + a core protein L-serine <=> O-β-D-xylosyl-[core protein] + UDP | intracellular | 2.4.2.26 | MetaCyc_GDCH_31296_MONOMER | -
MNXR63412_i | H(+) + N-acetyl-β-D-glucosaminyl-1,2-α-D-mannosyl-1,6-(N-acetyl-β-D-glucosaminyl-1,2-α-D-mannosyl-1,3)-β-D-mannosyl-[glycoprotein] + UDP <=> α-D-mannosyl-1,6-(N-acetyl-β-D-glucosaminyl-1,2-α-D-mannosyl-1,3)-β-D-mannosyl-[glycoprotein] + UDP-N-acetyl-alpha-D-glucosamine(2-) | intracellular | 2.4.1.143 | MetaCyc_GDCH_29596_MONOMER or MetaCyc_GDCH_29595_MONOMER | -
MNXR61532_i | H(+) + UDP + 4-(N-acetyl-β-D-glucosaminyl)-β-D-mannosyl-[glycoprotein] <=> β-D-mannosyl-[glycoprotein] + UDP-N-acetyl-alpha-D-glucosamine(2-) | intracellular | 2.4.1.144 | MetaCyc_GDCH_20894_MONOMER | -
MNXR61533_i | H(+) + 3-(2,4-bis[N-acetyl-β-D-glucosaminyl]-α-D-mannosyl)-β-D-mannosyl-R + UDP <=> 6-(2-[N-acetyl-β-D-glucosaminyl]-α-D-mannosyl)-β-D-mannosyl-R + UDP-N-acetyl-alpha-D-glucosamine(2-) | intracellular | 2.4.1.145 | MetaCyc_GDCH_19816_MONOMER | -
MNXR61531_i | H(+) + 6-(2-[N-acetyl-β-D-glucosaminyl]-α-D-mannosyl)-β-D-mannosyl-R + UDP <=> 6-(α-D-mannosyl)-β-D-mannosyl-R + UDP-N-acetyl-alpha-D-glucosamine(2-) | intracellular | 2.4.1.143 | MetaCyc_GDCH_29596_MONOMER or MetaCyc_GDCH_29595_MONOMER | -
MNXR61900_i | H(+) + UDP + D-glucosyl-N-acylsphingosine <=> N-acylsphingosine + UDP-D-glucose(2-) | intracellular | 2.4.1.80 | MetaCyc_GDCH_25378_MONOMER | -
MNXR9813_i | H2O + beta-D-glucosyl-(1<->1)-ceramide <=> N-acylsphingosine + beta-D-glucose | intracellular | 3.2.1.45, 3.2.1.62 | MetaCyc_GDCH_21638_MONOMER or MetaCyc_GDCH_26063_MONOMER | -
MNXR56237_i | 2 H(+) + N-acylsphingosine <=> N-acyl-sphinganine | intracellular | - | - | -
MNXR13851_i | beta-D-glucose + alpha-D-glucose <=> alpha,alpha-trehalose + H2O | intracellular | 3.2.1.28 | MetaCyc_GDCH_25011_MONOMER | -
MNXR59713_i: 3-Ketolactose galactohydrolase | H2O + 3'-ketolactose <=> beta-D-glucose + 3-keto-beta-D-galactose | intracellular | 3.2.1.23 | MetaCyc_GDCH_26573_MONOMER or MetaCyc_GDCH_26572_MONOMER or MetaCyc_GDCH_26574_MONOMER | -
MNXR20123_i | H2O + beta-melibiose <=> beta-D-glucose + alpha-D-galactose | intracellular | 3.2.1.22 | MetaCyc_GDCH_31335_MONOMER | -
MNXR19762_i | beta-D-glucose + a debranched limit dextrin <=> a limit dextrin with short branches + H2O | intracellular | 3.2.1.33 | MetaCyc_GDCH_25521_MONOMER or MetaCyc_GDCH_25520_MONOMER | -
MNXR63669_i | limit dextrin <=> a limit dextrin with short branches | intracellular | 2.4.1.25 | MetaCyc_GDCH_25521_MONOMER or MetaCyc_GDCH_25520_MONOMER | -
MNXR39730_i | beta-D-glucose + alpha-maltotetraose <=> alpha-maltotriose + beta-maltose | intracellular | 2.4.1.25 | MetaCyc_GDCH_25521_MONOMER or MetaCyc_GDCH_25520_MONOMER | -
MNXR62566_i | linear maltodextrin + alpha-D-glucose <=> linear maltodextrin + beta-maltose | intracellular | 2.4.1.25 | MetaCyc_GDCH_25521_MONOMER or MetaCyc_GDCH_25520_MONOMER | -
MNXR59286_i: 1,4-alpha-D-Glucan:orthophosphate alpha-D-glucosyltransferase | linear maltodextrin + phosphate <=> linear maltodextrin + alpha-D-glucose 1-phosphate(2-) | intracellular | 2.4.1.1 | MetaCyc_GDCH_20640_MONOMER | -
MNXR37313_i | beta-D-glucose 1-phosphate(2-) <=> alpha-D-glucose 1-phosphate(2-) | intracellular | - | - | -
MNXR39737_i | alpha-maltotriose + alpha-D-glucose 1-phosphate(2-) <=> alpha-maltotetraose + phosphate | intracellular | 2.4.1.1 | MetaCyc_GDCH_20640_MONOMER | -
MNXR63884_i | H2O + limit dextrin <=> alpha-maltotetraose + a debranched limit dextrin | intracellular | 3.2.1.33 | MetaCyc_GDCH_25521_MONOMER or MetaCyc_GDCH_25520_MONOMER | -
MNXR37839_i | alpha-D-glucose 1-phosphate(2-) <=> a debranched limit dextrin + phosphate | intracellular | 2.4.1.1 | MetaCyc_GDCH_20640_MONOMER | -
MNXR23576_i | H2O + a debranched limit dextrin <=> beta-D-glucose | intracellular | 3.2.1.3 | MetaCyc_GDCH_19316_MONOMER or MetaCyc_GDCH_19315_MONOMER or MetaCyc_GDCH_22103_MONOMER | -
MNXR61892_i | H2O + alpha-lactose <=> beta-D-glucose + beta-D-galactose | intracellular | 3.2.1.108, 3.2.1.23 | MetaCyc_GDCH_26573_MONOMER or MetaCyc_GDCH_26572_MONOMER or MetaCyc_GDCH_26574_MONOMER | -
MNXR19760_i | H2O + glycogen <=> beta-D-glucose + glycogen | intracellular | 3.2.1.3 | MetaCyc_GDCH_19316_MONOMER or MetaCyc_GDCH_19315_MONOMER or MetaCyc_GDCH_22103_MONOMER | -
MNXR61973_i | limit dextrin + alpha-D-glucose 1-phosphate(2-) <=> glycogen + phosphate | intracellular | 2.4.1.1 | MetaCyc_GDCH_20640_MONOMER | -
MNXR37145_i | alpha-maltotetraose + alpha-D-glucose 1-phosphate(2-) <=> glycogen + phosphate | intracellular | 2.4.1.1 | MetaCyc_GDCH_20640_MONOMER | -
MNXR61970_i | alpha-D-glucose <=> glycogen | intracellular | 2.4.1.18 | MetaCyc_GDCH_23354_MONOMER | -
MNXR22897_i | glycogen <=> a glucosylated glycogenin | intracellular | 2.4.1.18 | MetaCyc_GDCH_23354_MONOMER | -
MNXR63367_i | a glucosylated glycogenin + UDP <=> a glucosylated glycogenin + UDP-D-glucose(2-) | intracellular | 2.4.1.11 | MetaCyc_GDCH_27230_MONOMER | -
MNXR63387_i | H(+) + UDP + D-glucosyl-N-acylsphingosine <=> UDP-D-glucose(2-) + a plant ceramide (I) | intracellular | 2.4.1.80 | MetaCyc_GDCH_25378_MONOMER | -
MNXR22938_i | H(+) + Plant-Ceramide-Phosphate + ADP <=> ATP + a plant ceramide (I) | intracellular | 2.7.1.138 | MetaCyc_GDCH_27713_MONOMER | -